Terpenoid backbone biosynthesis - Halomonas piscis
KEGG pathway hpis00900
Organism: Halomonas piscis (Prokaryotes > Bacteria > other Gammaproteobacteria > Halomonas)
Projected from a reference pathway through KEGG orthologs, so not all of it need apply to this organism.
Class: Metabolism > Metabolism of terpenoids and polyketides

[C5 isoprenoid biosynthesis, non-mevalonate pathway (module M00096, partly present)]
1. D-Glyceraldehyde 3-phosphate + Pyruvate <=> 1-Deoxy-D-xylulose 5-phosphate. Pyruvate + D-Glyceraldehyde 3-phosphate <=> 1-Deoxy-D-xylulose 5-phosphate + CO2 (R05636, EC 2.2.1.7). Catalysed by 1-deoxy-D-xylulose-5-phosphate synthase: dxs (P1P91_01890).
2. 1-Deoxy-D-xylulose 5-phosphate => 2-C-Methyl-D-erythritol 4-phosphate. 2-C-Methyl-D-erythritol 4-phosphate + NADP+ <=> 1-Deoxy-D-xylulose 5-phosphate + NADPH + H+ (R05688, EC 1.1.1.267). Catalysed by 1-deoxy-D-xylulose-5-phosphate reductoisomerase: ispC (P1P91_03555).
3. 2-C-Methyl-D-erythritol 4-phosphate => 4-(Cytidine 5'-diphospho)-2-C-methyl-D-erythritol. 2-C-Methyl-D-erythritol 4-phosphate + CTP <=> 4-(Cytidine 5'-diphospho)-2-C-methyl-D-erythritol + Diphosphate (R05633, EC 2.7.7.60). Catalysed by 2-C-methyl-D-erythritol 4-phosphate cytidylyltransferase: ispD (P1P91_04195).
4. 4-(Cytidine 5'-diphospho)-2-C-methyl-D-erythritol => 2-Phospho-4-(cytidine 5'-diphospho)-2-C-methyl-D-erythritol. 4-(Cytidine 5'-diphospho)-2-C-methyl-D-erythritol + ATP <=> 2-Phospho-4-(cytidine 5'-diphospho)-2-C-methyl-D-erythritol + ADP (R05634, EC 2.7.1.148). Catalysed by 4-diphosphocytidyl-2-C-methyl-D-erythritol kinase: ispE (P1P91_10690).
5. 2-Phospho-4-(cytidine 5'-diphospho)-2-C-methyl-D-erythritol => 2-C-Methyl-D-erythritol 2,4-cyclodiphosphate. 2-Phospho-4-(cytidine 5'-diphospho)-2-C-methyl-D-erythritol <=> 2-C-Methyl-D-erythritol 2,4-cyclodiphosphate + CMP (R05637, EC 4.6.1.12). Catalysed by 2-C-methyl-D-erythritol 2,4-cyclodiphosphate synthase: ispF (P1P91_04200).
6. 2-C-Methyl-D-erythritol 2,4-cyclodiphosphate => 1-Hydroxy-2-methyl-2-butenyl 4-diphosphate. 2-C-Methyl-D-erythritol 2,4-cyclodiphosphate + 2 Reduced ferredoxin <=> 1-Hydroxy-2-methyl-2-butenyl 4-diphosphate + H2O + 2 Oxidized ferredoxin (R08689, EC 1.17.7.1). Catalysed by (E)-4-hydroxy-3-methylbut-2-enyl-diphosphate synthase: ispG (P1P91_04100). Alternatively: 1-Hydroxy-2-methyl-2-butenyl 4-diphosphate + H2O + Oxidized flavodoxin <=> 2-C-Methyl-D-erythritol 2,4-cyclodiphosphate + Reduced flavodoxin (R10859, EC 1.17.7.3). Catalysed by (E)-4-hydroxy-3-methylbut-2-enyl-diphosphate synthase: ispG.
7. 1-Hydroxy-2-methyl-2-butenyl 4-diphosphate => Isopentenyl diphosphate. 1-Hydroxy-2-methyl-2-butenyl 4-diphosphate + 2 Reduced ferredoxin + 2 H+ <=> Isopentenyl diphosphate + 2 Oxidized ferredoxin + H2O (R05884, EC 1.17.7.4). Catalysed by 4-hydroxy-3-methylbut-2-en-1-yl diphosphate reductase: ispH (P1P91_02630).
8. Isopentenyl diphosphate <=> Dimethylallyl diphosphate. Reaction R01123. No gene is listed for this step.

[C10-C20 isoprenoid biosynthesis, bacteria (module M00364, partly present)]
1. Dimethylallyl diphosphate + Isopentenyl diphosphate => Geranyl diphosphate. Dimethylallyl diphosphate + Isopentenyl diphosphate <=> Diphosphate + Geranyl diphosphate (R01658, EC 2.5.1.1). Catalysed by geranylgeranyl diphosphate synthase, type II: P1P91_01895.
2. Geranyl diphosphate + Isopentenyl diphosphate => trans,trans-Farnesyl diphosphate. Geranyl diphosphate + Isopentenyl diphosphate <=> Diphosphate + trans,trans-Farnesyl diphosphate (R02003, EC 2.5.1.10). Catalysed by geranylgeranyl diphosphate synthase, type II: P1P91_01895.
3. trans,trans-Farnesyl diphosphate + Isopentenyl diphosphate => Geranylgeranyl diphosphate. trans,trans-Farnesyl diphosphate + Isopentenyl diphosphate <=> Diphosphate + Geranylgeranyl diphosphate (R02061, EC 2.5.1.29). Catalysed by geranylgeranyl diphosphate synthase, type II: P1P91_01895.

[Further reactions]
Acetyl-CoA <=> Acetoacetyl-CoA. 2 Acetyl-CoA <=> CoA + Acetoacetyl-CoA (R00238, EC 2.3.1.9). Catalysed by acetyl-CoA C-acetyltransferase: P1P91_02895.
trans-Anhydromevalonate 5-phosphate => Isopentenyl phosphate. trans-Anhydromevalonate 5-phosphate <=> Isopentenyl phosphate + CO2 (R12895, EC 4.1.1.126). Catalysed by flavin prenyltransferase: P1P91_09695.
1-Hydroxy-2-methyl-2-butenyl 4-diphosphate => Dimethylallyl diphosphate. Dimethylallyl diphosphate + 2 Oxidized ferredoxin + H2O <=> 1-Hydroxy-2-methyl-2-butenyl 4-diphosphate + 2 Reduced ferredoxin + 2 H+ (R08210, EC 1.17.7.4). Catalysed by 4-hydroxy-3-methylbut-2-en-1-yl diphosphate reductase: ispH.
trans,trans-Farnesyl diphosphate => di-trans,poly-cis-Undecaprenyl diphosphate. trans,trans-Farnesyl diphosphate + 8 Isopentenyl diphosphate <=> di-trans,poly-cis-Undecaprenyl diphosphate + 8 Diphosphate (R06447, EC 2.5.1.31). Catalysed by undecaprenyl diphosphate synthase: uppS (P1P91_03545).
trans,trans-Farnesyl diphosphate => all-trans-Octaprenyl diphosphate. trans,trans-Farnesyl diphosphate + 5 Isopentenyl diphosphate <=> all-trans-Octaprenyl diphosphate + 5 Diphosphate (R09248, EC 2.5.1.90). Catalysed by octaprenyl-diphosphate synthase: ispB (P1P91_02540).
